Trehalose biosynthesis in Mesoflavibacter zeaxanthinifaciens subsp. sabulilitoris

Class: Glycan biosynthesis. Proteins placed by automatic annotation (unreviewed entries).

Member: alpha,alpha-trehalose-phosphate synthase (UDP-forming) (EC 2.4.1.15). Genes: C7H61_02925 (A0A2T1NKP9)
  D-glucose 6-phosphate + UDP-alpha-D-glucose = alpha,alpha-trehalose 6-phosphate + UDP + H(+) [RHEA:18889]
